Pathway: Protein export - Struthio camelus australis (South African ostrich)
KEGG pathway scam03060
Organism: Struthio camelus australis (South African ostrich) (Eukaryotes > Animals > Birds > Palaeognathae)
The steps and any description are KEGG's general ones. This genome's genes are matched to them by orthology.
Class: Genetic Information Processing > Folding, sorting and degradation

[Genes]
- SRP54 (104141570): signal recognition particle 54 kDa protein [K03106; EC 3.6.5.4]
- SEC61A1 (104140534): protein transport protein Sec61 subunit alpha isoform 1 [K10956]
- SEC61B (104145178): protein transport protein Sec61 subunit beta [K09481]
- SEC61G (104147041): protein transport protein Sec61 subunit gamma [K07342]
- SEC62 (104143312): translocation protein SEC62 [K12275]
- SEC63 (104145425): translocation protein SEC63 homolog [K09540]
- HSPA5 (104145873): 78 kDa glucose-regulated protein [K09490; EC 5.6.1.10]
- SRP9 (104151830): signal recognition particle 9 kDa protein [K03109]
- SRP14 (104140248): signal recognition particle 14 kDa protein [K03104]
- UBA7 (104147867): ubiquitin-like modifier-activating enzyme 7 [K03108]
- SRP72 (104149854): signal recognition particle subunit SRP72 [K03108]
- SRP68 (104138581): signal recognition particle subunit SRP68 [K03107]
- SRP19 (104150998): signal recognition particle 19 kDa protein [K03105]
- SRPR (104148684): signal recognition particle receptor subunit alpha [K13431]
- SRPRB (104138945): signal recognition particle receptor subunit beta [K12272]
- GET4 (104153949): Golgi to ER traffic protein 4 homolog [K23387]
- SGTA (104139388): small glutamine-rich tetratricopeptide repeat-containing protein alpha [K16365]
- WRB (104147095): tail-anchored protein insertion receptor WRB [K22384]
- TMEM208 (104150946): transmembrane protein 208 [K27164]
- SPCS1 (104147037): signal peptidase complex subunit 1 [K12946; EC 3.4.-.-]
- SPCS2 (104144669): signal peptidase complex subunit 2 [K12947; EC 3.4.-.-]
- SPCS3 (104145210): signal peptidase complex subunit 3 [K12948; EC 3.4.-.-]
- SEC11A (104139040): signal peptidase complex catalytic subunit SEC11A [K13280; EC 3.4.21.89]
- SEC11C (104139294): signal peptidase complex catalytic subunit SEC11C [K13280; EC 3.4.21.89]
- IMMP1L (104146401): mitochondrial inner membrane protease subunit 1 [K09647; EC 3.4.21.-]
- 104153356: mitochondrial inner membrane protease subunit 2-like [K09648; EC 3.4.21.-]
